Pathway: Caprolactam degradation - Symbiopectobacterium purcellii
KEGG pathway sym00930
Organism: Symbiopectobacterium purcellii (Prokaryotes > Bacteria > Enterobacteria > Symbiopectobacterium)
Genes are placed on KEGG's reference pathway by orthology. The organism may not use every step.
Class: Metabolism > Xenobiotics biodegradation and metabolism

[Reactions]
  5-Carboxy-2-pentenoyl-CoA => (3S)-3-Hydroxyadipyl-CoA. 5-Carboxy-2-pentenoyl-CoA + H2O <=> (3S)-3-Hydroxyadipyl-CoA (R06942, EC 4.2.1.17). Catalysed by 3-hydroxyacyl-CoA dehydrogenase / enoyl-CoA hydratase / 3-hydroxybutyryl-CoA epimerase / enoyl-CoA isomerase: fadB (K6K13_04795).
  (3S)-3-Hydroxyadipyl-CoA => 3-Oxoadipyl-CoA. (3S)-3-Hydroxyadipyl-CoA + NAD+ <=> 3-Oxoadipyl-CoA + NADH + H+ (R06941, EC 1.1.1.35). Catalysed by 3-hydroxyacyl-CoA dehydrogenase / enoyl-CoA hydratase / 3-hydroxybutyryl-CoA epimerase / enoyl-CoA isomerase: fadB.
  Cyclohexyl isocyanide => N-Cyclohexylformamide. N-Cyclohexylformamide <=> Cyclohexyl isocyanide + H2O (R05771, EC 4.2.1.103). Catalysed by cyclohexyl-isocyanide hydratase: K6K13_11445.
